AMP biosynthesis via de novo pathway in Marinobacter antarcticus

Class: Purine metabolism. Proteins placed by automatic annotation (unreviewed entries).

Sub-pathway: AMP from IMP
Step 1 of 2: adenylosuccinate synthase (EC 6.3.4.4). Genes: purA (SAMN05216369_1611, A0A1M6RPF8)
  IMP + L-aspartate + GTP = N(6)-(1,2-dicarboxyethyl)-AMP + GDP + phosphate + 2 H(+) [RHEA:15753]
Step 2 of 2: adenylosuccinate lyase (EC 4.3.2.2). Genes: SAMN05216369_2027 (A0A1M6SFK8)
  (2S)-2-[5-amino-1-(5-phospho-beta-D-ribosyl)imidazole-4-carboxamido]succinate = 5-amino-1-(5-phospho-beta-D-ribosyl)imidazole-4-carboxamide + fumarate [RHEA:23920]
  N(6)-(1,2-dicarboxyethyl)-AMP = fumarate + AMP [RHEA:16853]
